Pathway: Arginine and proline metabolism - Sneathia vaginalis
KEGG pathway sns00330
Organism: Sneathia vaginalis (Prokaryotes > Bacteria > Fusobacteriota > Sneathia)
Projected from a reference pathway through KEGG orthologs, so not all of it need apply to this organism.
Class: Metabolism > Amino acid metabolism

## Reactions
L-erythro-4-Hydroxyglutamate => (4R)-4-Hydroxy-2-oxoglutarate. L-erythro-4-Hydroxyglutamate + 2-Oxoglutarate <=> (4R)-4-Hydroxy-2-oxoglutarate + L-Glutamate (R05052, EC 2.6.1.1). Catalysed by aspartate aminotransferase: VC03_01165.
Peptide => L-Proline. Peptide + H2O <=> L-Proline + Peptide (R00135, EC 3.4.11.5). Catalysed by proline iminopeptidase: VC03_03140.
